Glycerol degradation via glycerol kinase pathway in Actinobacillus indolicus

Class: Polyol metabolism. Proteins placed by automatic annotation (unreviewed entries).

Sub-pathway: sn-glycerol 3-phosphate from glycerol
Step 1 of 1: glycerol kinase (EC 2.7.1.30). Genes: glpK (EXH44_05565, A0A4P7CFN6)
  glycerol + ATP = sn-glycerol 3-phosphate + ADP + H(+) [RHEA:21644]

Sub-pathway: glycerone phosphate from sn-glycerol 3-phosphate (anaerobic route)
Step 1 of 1: glycerol-3-phosphate dehydrogenase (EC 1.1.5.3). Genes: glpA (EXH44_05550, A0A4P7CFG2), glpB (EXH44_05545, A0A4P7CJE3)
  a quinone + sn-glycerol 3-phosphate = dihydroxyacetone phosphate + a quinol [RHEA:18977]
